Glycine cleavage in Streptococcus pneumoniae TIGR4 ATCC BAA-334

Genome GCF_000006885.1 (Bacilli); 1 of 5 orthologous groups present.

- Lpd, Dihydrolipoyl dehydrogenase (COG1249; EC 1.8.1.4): SP_RS03830 (WP_001209570.1, 448 aa), SP_RS05725 (WP_001162908.1, 567 aa), SP_RS07825 (WP_000958925.1, 438 aa)
Not found in this genome: GcvP1 (COG0403), GcvP2 (COG1003), GcvT (COG0404), GcvH (COG0509)
